KBase model GCF_000632845.1: Arginine and proline metabolism
Organism: Ehrlichia japonica
13 reactions and 7 genes.
The model file names no subsystems; reactions are grouped by the subsystem or pathway that their identifiers have in BiGG, VMH, KEGG or MetaCyc, so a group may be only a fragment of its pathway.

1. L-glutamate 5-semialdehyde dehydratase (spontaneous) (rxn02374_c0)
   L-Glutamate5-semialdehyde -> H2O + H+ + 1-Pyrroline-5-carboxylate  (cytosol)

2. Proline dehydrogenase (rxn09188_c0), EC 1.5.99.8
   FAD + L-Proline <-> FADH2 + 1-Pyrroline-5-carboxylate  (cytosol)
   Genes: EHF_RS02690

3. L-Proline:NADP+ 5-oxidoreductase (rxn00931_c0), EC 1.5.1.2
   NADP + L-Proline <-> NADPH + 2 H+ + 1-Pyrroline-5-carboxylate  (cytosol)
   Genes: EHF_RS00085

4. L-Proline:NAD+ 5-oxidoreductase (rxn00929_c0), EC 1.5.1.2
   NAD + L-Proline <-> NADH + 2 H+ + 1-Pyrroline-5-carboxylate  (cytosol)
   Genes: EHF_RS00085

5. N2-Acetyl-L-ornithine:2-oxoglutarate aminotransferase (rxn01637_c0), EC 2.6.1.11
   2-Oxoglutarate + N-Acetylornithine <-> L-Glutamate + 2-Acetamido-5-oxopentanoate  (cytosol)
   Genes: EHF_RS03490

6. Acetyl-CoA:L-glutamate N-acetyltransferase (rxn00192_c0), EC 2.3.1.1
   Acetyl-CoA + L-Glutamate -> CoA + H+ + N-Acetyl-L-glutamate  (cytosol)
   Genes: EHF_RS02715

7. N2-Acetyl-L-ornithine:L-glutamate N-acetyltransferase (rxn01636_c0), EC 2.3.1.35
   L-Glutamate + N-Acetylornithine <-> Ornithine + N-Acetyl-L-glutamate  (cytosol)
   Genes: EHF_RS02715

8. Carbamoyl-phosphate:L-ornithine carbamoyltransferase (rxn01019_c0), EC 2.1.3.3
   Ornithine + Carbamoylphosphate -> Phosphate + H+ + Citrulline  (cytosol)
   Genes: EHF_RS04325

9. L-ornithine carboxy-lyase (putrescine-forming) (rxn00470_c0), EC 4.1.1.17
   Ornithine + H+ -> CO2 + Putrescine  (cytosol)

10. ATP:N-acetyl-L-glutamate 5-phosphotransferase (rxn01917_c0), EC 2.7.2.8
   ATP + N-Acetyl-L-glutamate <-> ADP + n-acetylglutamyl-phosphate  (cytosol)
   Genes: EHF_RS02385

11. N-acetyl-L-glutamate-5-semialdehyde:NADP+ 5-oxidoreductase (phosphrylating) (rxn02465_c0), EC 1.2.1.38
   NADPH + H+ + n-acetylglutamyl-phosphate -> NADP + Phosphate + 2-Acetamido-5-oxopentanoate  (cytosol)
   Genes: EHF_RS00680

12. trans-4-Hydroxy-L-proline:(acceptor) oxidoreductase (rxn02359_c0), EC 1.5.-.-
   FAD + trans-4-Hydroxy-L-proline <-> FADH2 + 3-Hydroxy-L-1-pyrroline-5-carboxylate  (cytosol)
   Genes: EHF_RS02690

13. L-Glutamate 5-semialdehyde:NAD+ oxidoreductase (rxn00183_c0), EC 1.2.1.88, 1.5.1.12
   H2O + NAD + L-Glutamate5-semialdehyde -> NADH + L-Glutamate + 2 H+  (cytosol)
   Genes: EHF_RS02690

Genes: EHF_RS02715, EHF_RS02690, EHF_RS03490, EHF_RS02385, EHF_RS00085, EHF_RS00680, EHF_RS04325